Pyruvate fermentation to lactate in Bison bison bison

Class: Fermentation. Proteins placed by automatic annotation (unreviewed entries).

Sub-pathway: (S)-lactate from pyruvate
Step 1 of 1: L-lactate dehydrogenase (EC 1.1.1.27). Genes: LDHAL6B (A0A6P3HJ55), LOC105001992 (A0A6P3IR34), LDHB (A0A6P3IRC3), LOC105001993 (A0A6P3IZ43)
  (S)-lactate + NAD(+) = pyruvate + NADH + H(+) [RHEA:23444]

Not placed at a step:
Other members. Genes: LOC104993823 (A0A6P3HSE0)
